Tricarboxylic acid cycle in Parahoeflea olei

Class: Carbohydrate metabolism. Proteins placed by automatic annotation (unreviewed entries).

Sub-pathway: isocitrate from oxaloacetate
Step 1 of 2: citrate synthase (unknown stereospecificity) (EC 2.3.3.16); citrate (Si)-synthase (EC 2.3.3.1). Genes: gltA (AWJ14_16645, A0A1C1YSU0)
  oxaloacetate + acetyl-CoA + H2O = citrate + CoA + H(+) [RHEA:16845]
Step 2 of 2: aconitate hydratase (EC 4.2.1.3); 2-methylisocitrate dehydratase (EC 4.2.1.99). Genes: AWJ14_04450 (A0A1C1YZM2)
  citrate = D-threo-isocitrate [RHEA:10336]
  (2S,3R)-3-hydroxybutane-1,2,3-tricarboxylate = 2-methyl-cis-aconitate + H2O [RHEA:17941]

Sub-pathway: succinate from succinyl-CoA (ligase route)
Step 1 of 1: succinate--CoA ligase (ADP-forming) (EC 6.2.1.5); succinate--CoA ligase (GDP-forming) (EC 6.2.1.4). Genes: sucD (AWJ14_04755, A0A1C1Z039)
  succinate + ATP + CoA = succinyl-CoA + ADP + phosphate [RHEA:17661]
  GTP + succinate + CoA = succinyl-CoA + GDP + phosphate [RHEA:22120]
Step 1 of 1: succinate--CoA ligase (ADP-forming) (EC 6.2.1.5); succinate--CoA ligase (GDP-forming) (EC 6.2.1.4); malate--CoA ligase (EC 6.2.1.9). Genes: sucC (AWJ14_04750, A0A1C1Z009)
  succinate + ATP + CoA = succinyl-CoA + ADP + phosphate [RHEA:17661]
  GTP + succinate + CoA = succinyl-CoA + GDP + phosphate [RHEA:22120]
  (S)-malate + ATP + CoA = (S)-malyl-CoA + ADP + phosphate [RHEA:26193]

Sub-pathway: fumarate from succinate (eukaryal route)
Step 1 of 1: succinate dehydrogenase (EC 1.3.5.1). Genes: AWJ14_04700 (A0A1C1YZR6), AWJ14_04690 (A0A1C1Z035)
  a quinone + succinate = fumarate + a quinol [RHEA:40523]

Sub-pathway: (S)-malate from fumarate
Step 1 of 1: fumarate hydratase (EC 4.2.1.2). Genes: fumC (AWJ14_07255, A0A1C1YU55)
  (S)-malate = fumarate + H2O [RHEA:12460]

Not placed at a step:
Other members. Genes: AWJ14_19955 (A0A1C1YS71), AWJ14_04685 (A0A1C1Z001)
